Lipoprotein biosynthesis (N-acyl transfer) in Ectopseudomonas chengduensis

Class: Protein modification. Proteins placed by automatic annotation (unreviewed entries).

Member: apolipoprotein N-acyltransferase (EC 2.3.1.269). Genes: lnt (SAMN05216576_11543, A0A1G6U739)
  N-terminal S-1,2-diacyl-sn-glyceryl-L-cysteinyl-[lipoprotein] + a glycerophospholipid = N-acyl-S-1,2-diacyl-sn-glyceryl-L-cysteinyl-[lipoprotein] + a 2-acyl-sn-glycero-3-phospholipid + H(+) [RHEA:48228]
